# Natural killer cell mediated cytotoxicity - Vicugna pacos (alpaca)
KEGG pathway vpc04650
Organism: Vicugna pacos (alpaca) (Eukaryotes > Animals > Mammals > Artiodactyla)
Derived from the reference map by orthology, which does not show that the pathway is active here.
Class: Organismal Systems > Immune system

Natural killer (NK) cells are lymphocytes of the innate immune system that are involved in early defenses against both allogeneic (nonself) cells and autologous cells undergoing various forms of stress, such as infection with viruses, bacteria, or parasites or malignant transformation. Although NK cells do not express classical antigen receptors of the immunoglobulin gene family, such as the antibodies produced by B cells or the T cell receptor expressed by T cells, they are equipped with various receptors whose engagement allows them to discriminate between target and nontarget cells. Activating receptors bind ligands on the target cell surface and trigger NK cell activation and target cell lysis. However Inhibitory receptors recognize MHC class I molecules (HLA) and inhibit killing by NK cells by overruling the actions of the activating receptors. This inhibitory signal is lost when the target cells do not express MHC class I and perhaps also in cells infected with virus, which might inhibit MHC class I exprssion or alter its conformation. The mechanism of NK cell killing is the same as that used by the cytotoxic T cells generated in an adaptive immune response; cytotoxic granules are released onto the surface of the bound target cell, and the effector proteins they contain penetrate the cell membrane and induce programmed cell death.

Interactions and regulation (reference wiring, genes placed by orthology):
Key: -> activation, -| inhibition, => induced expression, =| repressed expression, --- binding, -+- dissociation, ..> indirect effect, -/- lost interaction, ... state change.
102544032 [KLRD1] -> PTPN6; PTPN11/102539029 [PTPN11]
PTPN11/102539029 [PTPN11] -| VAV3/VAV2/VAV1; LCP2; LAT/LAT2 (dephosphorylation)
LCP2 -> GRB2
GRB2 -> SOS2/SOS1
SOS2/SOS1 -> HRAS/KRAS/NRAS
HRAS/KRAS/NRAS -> BRAF/RAF1/ARAF
BRAF/RAF1/ARAF -> MAP2K1/MAP2K2 (phosphorylation)
MAP2K1/MAP2K2 -> MAPK1/MAPK3 (phosphorylation)
MAPK1/MAPK3 ..> TNF; CSF2; IFNG
IFNG -> IFNGR1/IFNGR2; IFNAR1 group (IFNAR1, IFNAR2, IFNGR1, IFNGR2)
IFNGR1/IFNGR2 ..> FAS
IFNAR1 group ..> TNFSF10
TNFSF10 -> 107033437 [TNFRSF10A_B]/116286113 [TNFRSF10A_B]
VAV3/VAV2/VAV1 -> RAC1/RAC2/RAC3
RAC1/RAC2/RAC3 -> PAK1
PAK1 -> MAP2K1/MAP2K2 (phosphorylation)
LAT/LAT2 -> GRB2
PTPN6 -| VAV3/VAV2/VAV1; LCP2; LAT/LAT2 (dephosphorylation)
ICAM1/ICAM2 -> the complex of ITGAL + ITGB2
ICAM1/ICAM2 -> the complex of ITGB2 + ITGAL
the complex of ITGB2 + ITGAL -> PTK2B; VAV3/VAV2/VAV1
PTK2B -> RAC1/RAC2/RAC3
LCK -> TYROBP (phosphorylation)
TYROBP -> ZAP70; SYK
TYROBP --- 102544032 [KLRD1]; NCR2
SYK -> PIK3CD group (PIK3CD, PIK3CB, PIK3CA, PIK3R1, PIK3R3, PIK3R2); SHC1 group (SHC1, SHC2, SHC3, SHC4)
SYK -> LCP2; LAT/LAT2; LAT (phosphorylation)
SHC1 group -> GRB2
PIK3CD group -> RAC1/RAC2/RAC3
LAT -> GRB2; PLCG1/PLCG2
ZAP70 -> PIK3CD group; SHC1 group
ZAP70 -> LCP2; LAT/LAT2; LAT (phosphorylation)
SH3BP2 --- VAV3/VAV2/VAV1; PLCG1/PLCG2
PLCG1/PLCG2 -> VAV3/VAV2/VAV1
FYN -> TYROBP; FCER1G; CD247 (phosphorylation)
CD247 -> ZAP70; SYK
CD247 --- NCR1; 102533815 [FCGR3]; NCR3
FCER1G -> ZAP70; SYK
FCER1G --- NCR1; 102533815 [FCGR3]; NCR3
102530927 [RAET1] -> KLRK1
MICB -> KLRK1
102530400 [ULBP] -> KLRK1
CD48 -> CD244
CD244 -> SH2D1B; SH2D1A; LAT
SH2D1A -> FYN
FYN -> CD244 (phosphorylation)
HCST -> PLCG1/PLCG2; PIK3CD group; GRB2
HCST --- KLRK1
PPP3CA group (PPP3CA, PPP3CB, PPP3CC, PPP3R2) -> NFATC2/NFATC1 (dephosphorylation)
NFATC2/NFATC1 ..> TNF; CSF2
IFNG group (IFNG, IFNB1, 102539757 [IFNA], 102540000 [IFNA], 102544554 [IFNA], 116280218 [IFNA]) -> IFNAR1 group
FASLG -> FAS
102532683 [GZMB]/102535495 [GZMB]/102545567 [GZMB] -> CASP3; BID

Genes:
PIK3CD (102524821): phosphatidylinositol 4,5-bisphosphate 3-kinase catalytic subunit delta isoform [K00922; EC 2.7.1.153]
PIK3CB (102540289): phosphatidylinositol 4,5-bisphosphate 3-kinase catalytic subunit beta isoform [K00922; EC 2.7.1.153]
PIK3CA (102543068): phosphatidylinositol 4,5-bisphosphate 3-kinase catalytic subunit alpha isoform [K00922; EC 2.7.1.153]
PLCG1 (102542680): 1-phosphatidylinositol 4,5-bisphosphate phosphodiesterase gamma-1 isoform X1 [K01116; EC 3.1.4.11]
102532683: mast cell protease 1A-like [K01353; EC 3.4.21.79]
102535495: LOW QUALITY PROTEIN: mast cell protease 3-like [K01353; EC 3.4.21.79]
102545567: LOW QUALITY PROTEIN: granzyme B [K01353; EC 3.4.21.79]
CASP3 (102541258): caspase-3 [K02187; EC 3.4.22.56]
PIK3R1 (102532395): phosphatidylinositol 3-kinase regulatory subunit alpha isoform X1 [K02649]
PIK3R3 (102536225): phosphoinositide-3-kinase regulatory subunit alpha/beta/delta [K02649]
PIK3R2 (102536302): phosphatidylinositol 3-kinase regulatory subunit beta [K02649]
PRKCA (102541926): protein kinase C alpha type isoform X2 [K02677; EC 2.7.11.13]
HRAS (102525363): GTPase HRas isoform X1 [K02833]
SOS2 (102541429): son of sevenless homolog 2 [K03099]
SOS1 (102543818): son of sevenless homolog 1 isoform X1 [K03099]
TNF (102541924): tumor necrosis factor [K03156]
PPP3CA (102525703): serine/threonine-protein phosphatase 2B catalytic subunit alpha isoform isoform X1 [K04348; EC 3.1.3.16]
PPP3CB (102540381): serine/threonine-protein phosphatase 2B catalytic subunit beta isoform isoform X3 [K04348; EC 3.1.3.16]
PPP3CC (102543544): serine/threonine-protein phosphatase 2B catalytic subunit gamma isoform isoform X2 [K04348; EC 3.1.3.16]
GRB2 (102532895): growth factor receptor-bound protein 2 [K04364]
BRAF (102528789): serine/threonine-protein kinase B-raf isoform X1 [K04365; EC 2.7.11.1]
RAF1 (102543308): RAF proto-oncogene serine/threonine-protein kinase isoform X1 [K04366; EC 2.7.11.1]
MAP2K1 (102530118): dual specificity mitogen-activated protein kinase kinase 1 [K04368; EC 2.7.12.2]
MAP2K2 (102534668): dual specificity mitogen-activated protein kinase kinase 2 [K04369; EC 2.7.12.2]
MAPK1 (102528720): mitogen-activated protein kinase 1 [K04371; EC 2.7.11.24]
MAPK3 (102536713): mitogen-activated protein kinase 3 [K04371; EC 2.7.11.24]
FASLG (102536116): tumor necrosis factor ligand superfamily member 6 [K04389]
FAS (102535267): tumor necrosis factor receptor superfamily member 6 isoform X1 [K04390]
RAC1 (102543993): ras-related C3 botulinum toxin substrate 1 isoform X1 [K04392]
PAK1 (102543166): serine/threonine-protein kinase PAK 1 [K04409; EC 2.7.11.1]
NFATC1 (102543250): LOW QUALITY PROTEIN: nuclear factor of activated T-cells, cytoplasmic 1 [K04446]
IFNG (102534412): interferon gamma [K04687]
TNFSF10 (102537869): tumor necrosis factor ligand superfamily member 10 [K04721]
107033437: tumor necrosis factor receptor superfamily member 10A-like [K04722]
116286113: tumor necrosis factor receptor superfamily member 10A-like isoform X1 [K04722]
BID (102537080): BH3-interacting domain death agonist isoform X1 [K04726]
IFNAR1 (102530410): interferon alpha/beta receptor 1 [K05130]
IFNAR2 (102525504): interferon alpha/beta receptor 2 isoform X1 [K05131]
IFNGR1 (102545778): interferon gamma receptor 1 isoform X1 [K05132]
IFNGR2 (102531183): interferon gamma receptor 2 [K05133]
102539757: interferon alpha-1-like [K05414]
102540000: interferon alpha-6-like [K05414]
102544554: interferon alpha-1-like [K05414]
116280218: interferon alpha-1-like [K05414]
IFNB1 (102540243): interferon beta [K05415]
CSF2 (102543825): granulocyte-macrophage colony-stimulating factor [K05427]
PTPN6 (102533120): tyrosine-protein phosphatase non-receptor type 6 isoform X2 [K05697; EC 3.1.3.48]
FYN (102538350): tyrosine-protein kinase Fyn isoform X2 [K05703; EC 2.7.10.2]
ITGAL (102529371): integrin alpha-L isoform X4 [K05718]
VAV3 (102526475): guanine nucleotide exchange factor VAV3 [K05730]
VAV2 (102539556): guanine nucleotide exchange factor VAV2 [K05730]
VAV1 (102544949): proto-oncogene vav [K05730]
SYK (102539951): tyrosine-protein kinase SYK isoform X1 [K05855; EC 2.7.10.2]
LCK (102530493): tyrosine-protein kinase Lck isoform X1 [K05856; EC 2.7.10.2]
PLCG2 (102540897): 1-phosphatidylinositol 4,5-bisphosphate phosphodiesterase gamma-2 isoform X1 [K05859; EC 3.1.4.11]
PTK2B (102535738): protein-tyrosine kinase 2-beta isoform X1 [K05871; EC 2.7.10.2]
PPP3R2 (102538751): calcineurin subunit B type 2 [K06268]
SHC1 (102526482): SHC-transforming protein 1 isoform X1 [K06279]
CD247 (102539187): T-cell surface glycoprotein CD3 zeta chain isoform X1 [K06453]
102533815: low affinity immunoglobulin gamma Fc receptor III [K06463]
ITGB2 (102528517): integrin beta-2 precursor [K06464]
CD48 (102524644): CD48 antigen [K06479]
ICAM1 (102528180): intercellular adhesion molecule 1 isoform X1 [K06490]
102544032: killer cell lectin-like receptor subfamily D member 1 [K06516]
ICAM2 (102541590): intercellular adhesion molecule 2 [K06523]
CD244 (102543770): natural killer cell receptor 2B4 [K06582]
KLRK1 (102531668): killer cell lectin-like receptor subfamily K member 1 [K06728]
NCR1 (102526241): natural cytotoxicity triggering receptor 1 [K06741]
NCR2 (116284739): natural cytotoxicity triggering receptor 2 [K06742]
NCR3 (102542424): natural cytotoxicity triggering receptor 3 [K06743]
PTPN11 (102529754): tyrosine-protein phosphatase non-receptor type 11 isoform X3 [K07293; EC 3.1.3.48]
102539029: tyrosine-protein phosphatase non-receptor type 11-like [K07293; EC 3.1.3.48]
ZAP70 (102535826): tyrosine-protein kinase ZAP-70 isoform X1 [K07360; EC 2.7.10.2]
LCP2 (102542276): lymphocyte cytosolic protein 2 isoform X2 [K07361]
LAT (102535219): linker for activation of T-cells family member 1 isoform X1 [K07362]
PRF1 (102535945): LOW QUALITY PROTEIN: perforin-1 [K07818]
KRAS (102529990): GTPase KRas isoform X2 [K07827]
NRAS (102534785): GTPase NRas [K07828]
RAC2 (102541733): ras-related C3 botulinum toxin substrate 2 isoform X1 [K07860]
RAC3 (102545613): ras-related C3 botulinum toxin substrate 3 isoform X1 [K07861]
FCER1G (102530323): high affinity immunoglobulin epsilon receptor subunit gamma [K07983]
SH3BP2 (102529975): SH3-domain binding protein 2 [K07984]
MICB (102545354): MHC class I-related protein [K07985]
102530400: UL16 binding protein [K07986]
102530927: retinoic acid early transcript 1 [K07987]
HCST (102525997): hematopoietic cell signal transducer [K07988]
SH2D1B (102545314): SH2 domain-containing protein 1B [K07989]
SH2D1A (102541309): SH2 domain-containing protein 1A [K07990]
TYROBP (102525607): TYRO protein tyrosine kinase binding protein [K07992]
ARAF (102529339): serine/threonine-protein kinase A-Raf isoform X1 [K08845; EC 2.7.11.1]
NFATC2 (102541219): nuclear factor of activated T-cells, cytoplasmic 2 [K17332]
SHC2 (102526634): SHC-transforming protein 2 isoform X1 [K17447]
SHC3 (102541852): SHC-transforming protein 3 [K17448]
SHC4 (102528702): SHC-transforming protein 4 [K17449]
PRKCB (102526158): protein kinase C beta type isoform X1 [K19662; EC 2.7.11.13]
PRKCG (102542323): protein kinase C gamma type [K19663; EC 2.7.11.13]
LAT2 (102543695): linker for activation of T-cells family member 2 [K26356]
